Pathway: Nitrogen metabolism - Diaphorobacter ruginosibacter
KEGG pathway drg00910
Organism: Diaphorobacter ruginosibacter (Prokaryotes > Bacteria > Betaproteobacteria > Diaphorobacter)
Genes are placed on KEGG's reference pathway by orthology. The organism may not use every step.
Only part of this genome's gene assignments is listed here.
Class: Metabolism > Energy metabolism

[Assimilatory nitrate reduction, nitrate => ammonia (module M00531, complete in this genome)]
Step 1: Nitrate <=> Nitrite. Nitrite + Acceptor + H2O <=> Nitrate + Reduced acceptor (R00798, EC 1.7.99.-). Catalysed by nitrate reductase (cytochrome): napA (H9K76_13525); nitrate reductase (cytochrome), electron transfer subunit: H9K76_13530.
Step 2: Nitrite => Ammonia. Ammonia + 3 NAD+ + 2 H2O <=> Nitrite + 3 NADH + 3 H+ (R00787, EC 1.7.1.4). Catalysed by nitrite reductase [NAD(P)H] small subunit: nirD (H9K76_20530); nitrite reductase [NAD(P)H] large subunit: H9K76_20525. Alternatively: Ammonia + 3 NADP+ + 2 H2O <=> Nitrite + 3 NADPH + 3 H+ (R00789, EC 1.7.1.4). Catalysed by nitrite reductase [NAD(P)H] small subunit: nirD; nitrite reductase [NAD(P)H] large subunit: H9K76_20525.

[Further reactions]
  Nitrate => Nitrite. 2 Ferrocytochrome + Nitrate <=> 2 Ferricytochrome + Nitrite + H2O (R03071, EC 1.9.6.1). Catalysed by nitrate reductase (cytochrome): napA.
  Ammonia => L-Glutamine. ATP + L-Glutamate + Ammonia <=> ADP + Orthophosphate + L-Glutamine (R00253, EC 6.3.1.2). Catalysed by glutamine synthetase: glnA (H9K76_16525).
  L-Glutamate <=> Ammonia. L-Glutamate + NAD+ + H2O <=> 2-Oxoglutarate + Ammonia + NADH + H+ (R00243, EC 1.4.1.3). Catalysed by glutamate dehydrogenase (NAD(P)+): H9K76_23240.
  L-Glutamate <=> Ammonia. L-Glutamate + NADP+ + H2O <=> 2-Oxoglutarate + Ammonia + NADPH + H+ (R00248, EC 1.4.1.3, 1.4.1.4). Catalysed by glutamate dehydrogenase (NAD(P)+): H9K76_23240; glutamate dehydrogenase (NADP+): gdhA (H9K76_05635).
  CO2 => HCO3-. HCO3- + H+ <=> CO2 + H2O (R10092, EC 4.2.1.1). Catalysed by carbonic anhydrase: can (H9K76_20030).
  Nitrile => Ammonia. Nitrile + 2 H2O <=> Carboxylate + Ammonia (R00540, EC 3.5.5.1). Catalysed by nitrilase: H9K76_18815.

[Other genes on the map]
  ntrB (H9K76_20515): nitrate/nitrite transport system permease protein [K15577]

[Modules complete in this genome]
  Assimilatory nitrate reduction, nitrate => ammonia (M00531)
